MapMan bin: Vesicle trafficking > post-Golgi trafficking > vesicle tethering > RAB-GTPase membrane association > RAB-GTPase GDP-dissociation inhibitor (RAB-GDI)
Species: Trifolium pratense
Database: MapMan bin assignment (PLAZA 5.0)
Identifier: 22.3.4.4.2
Parent bin: Vesicle trafficking > post-Golgi trafficking > vesicle tethering > RAB-GTPase membrane association

Genes assigned to this bin (3):
- TPR.G6750
- TPR.G303
- TPR.G2825
